A KEGG organism pathway
Organism: Candidatus Malacoplasma girerdii (Prokaryotes > Bacteria > Mycoplasmatota > Malacoplasma)
The steps and any description are KEGG's general ones. This genome's genes are matched to them by orthology.
Only part of this genome's gene assignments is listed here.

## Genes
- secA (MGM1_2690): preprotein translocase subunit SecA [K03070; EC 7.4.2.8]
- secG (MGM1_0410): preprotein translocase subunit SecG [K03075]
- secY (MGM1_0900): preprotein translocase subunit SecY [K03076]
- lsp (MGM1_2840): signal peptidase II [K03101; EC 3.4.23.36]
- ffh (MGM1_3160): signal recognition particle subunit SRP54 [K03106; EC 3.6.5.4]
- ftsY (MGM1_0300): fused signal recognition particle receptor [K03110]
- MGM1_6090: YidC/Oxa1 family membrane protein insertase [K03217]
- secD (MGM1_4090): SecD/SecF fusion protein [K12257]

This pathway is Protein export - Candidatus Malacoplasma girerdii.
KEGG pathway mgj03060
Class: Genetic Information Processing > Folding, sorting and degradation

The protein export is the active transport of proteins from the cytoplasm to the exterior of the cell, or to the periplasmic compartment in Gram-negative bacteria. The sec dependent pathway is the general protein export system that transports newly synthesized proteins into or across the cell membrane. The translocation channel is formed from a conserved trimeric membrane protein complex, called the Sec61/SecY complex. The twin-arginine translocation (Tat) pathway is another protein transport system that transports folded proteins in bacteria, archaea, and chloroplasts. Many Tat systems comprise three functionally different membrane proteins, TatA, TatB, and TatC, but TatA and TatE seem to have overlapping functions, with TatA having by far the more important role.
